One subsystem of EMBL GEMs Corynebacterium auriscanis CIP 106629, a genome-scale metabolic model of Corynebacterium auriscanis CIP 106629: 23 reactions.
The model file names no subsystems; reactions are grouped by the subsystem or pathway that their identifiers have in BiGG, VMH, KEGG or MetaCyc, so a group may be only a fragment of its pathway.

1. Arsenite transport via diffusion (extracellular to periplasm)
   Arsenite [extracellular space] <=> Arsenite [periplasm]

2. L-aspartate transport via diffusion (extracellular to periplasm)
   L-Aspartate [extracellular space] <=> L-Aspartate [periplasm]

3. Choline transport via diffusion (extracellular to periplasm)
   Choline [extracellular space] <=> Choline [periplasm]

4. Decanoate transport via diffusion (extracellular to periplasm)
   Decanoate (n-C10:0) [extracellular space] <=> Decanoate (n-C10:0) [periplasm]

5. Ethanol transport via diffusion (extracellular to periplasm)
   Ethanol [extracellular space] <=> Ethanol [periplasm]

6. Formaldehyde transport via diffusion (extracellular to periplasm)
   Formaldehyde [extracellular space] <=> Formaldehyde [periplasm]

7. Iron (II) transport via diffusion (extracellular to periplasm)
   Fe2+ [extracellular space] <=> Fe2+ [periplasm]

8. Iron (III) transport via diffusion (extracellular to periplasm)
   Fe3+ [extracellular space] <=> Fe3+ [periplasm]

9. Fumarate transport via diffusion (extracellular to periplasm)
   Fumarate [extracellular space] <=> Fumarate [periplasm]

10. Glycero-3-phosphoethanolamine transport via diffusion (extracellular to periplasm)
   Sn-Glycero-3-phosphoethanolamine [extracellular space] <=> Sn-Glycero-3-phosphoethanolamine [periplasm]

11. Glycine betaine transport via diffusion (extracellular to periplasm)
   Glycine betaine [extracellular space] <=> Glycine betaine [periplasm]

12. H2O transport via diffusion (extracellular to periplasm)
   H2O [extracellular space] <=> H2O [periplasm]
   Genes: none (spontaneous)

13. H2s transport via diffusion (extracellular to periplasm)
   Hydrogen sulfide [extracellular space] <=> Hydrogen sulfide [periplasm]

14. Hexanoate transport via diffusion (extracellular to periplasm)
   Hexanoate (n-C6:0) [extracellular space] <=> Hexanoate (n-C6:0) [periplasm]

15. Magnesium (Mg+2) transport via diffusion (extracellular to periplasm)
   Magnesium [extracellular space] <=> Magnesium [periplasm]

16. Manganese (Mn+2) transport via diffusion (extracellular to periplasm)
   Mn2+ [extracellular space] <=> Mn2+ [periplasm]

17. Ammonia transport via diffusion (extracellular to periplasm)
   Ammonium [extracellular space] <=> Ammonium [periplasm]
   Genes: none (spontaneous)

18. Octanoate transport via diffusion (extracellular to periplasm)
   Octanoate (n-C8:0) [extracellular space] <=> Octanoate (n-C8:0) [periplasm]

19. Propionate transport via diffusion
   Propionate (n-C3:0) [extracellular space] <=> Propionate (n-C3:0) [periplasm]

20. Putrescine transport via diffusion (extracellular to periplasm)
   Putrescine [extracellular space] <=> Putrescine [periplasm]

21. Shikimate transport via diffusion (extracellular to periplasm)
   Shikimate [extracellular space] <=> Shikimate [periplasm]

22. Succinate transport via diffusion (extracellular to periplasm)
   Succinate [extracellular space] <=> Succinate [periplasm]

23. Uracil transport via diffusion (extracellular to periplasm)
   Uracil [extracellular space] <=> Uracil [periplasm]

Subsystem: Transport, Outer Membrane Porin